Urea degradation in Solanum lycopersicum

Class: Nitrogen metabolism. Proteins placed by automatic annotation (unreviewed entries).

Sub-pathway: CO(2) and NH(3) from urea (urease route)
Step 1 of 1: urease (EC 3.5.1.5). Genes: LOC101264119 (A0A3Q7GH31)
  urea + 2 H2O + H(+) = hydrogencarbonate + 2 NH4(+) [RHEA:20557]
